IMP biosynthesis via salvage pathway in Tinamus guttatus

Class: Purine metabolism. Proteins placed by automatic annotation (unreviewed entries).

Sub-pathway: IMP from hypoxanthine
Step 1 of 1: hypoxanthine phosphoribosyltransferase (EC 2.4.2.8). Genes: N309_15241 (A0A099Z746)
  IMP + diphosphate = hypoxanthine + 5-phospho-alpha-D-ribose 1-diphosphate [RHEA:17973]
Step 1 of 1: hypoxanthine phosphoribosyltransferase (EC 2.4.2.8). Genes: N309_14307 (A0A099ZRW5)
  IMP + diphosphate = hypoxanthine + 5-phospho-alpha-D-ribose 1-diphosphate [RHEA:17973]
  GMP + diphosphate = guanine + 5-phospho-alpha-D-ribose 1-diphosphate [RHEA:25424]

Not placed at a step:
Other members. Genes: N309_02296 (A0A099YSB5), N309_06544 (A0A099ZJ33)
